Organism: Tritonibacter horizontis. Proteins placed by automatic annotation (unreviewed entries).

Sub-pathway: S-adenosylmethioninamine from S-adenosyl-L-methionine
Step 1 of 1: adenosylmethionine decarboxylase (EC 4.1.1.50). Genes: speH (TRIHO_24940, A0A132BW52)
  S-adenosyl-L-methionine + H(+) = S-adenosyl 3-(methylsulfanyl)propylamine + CO2 [RHEA:15981]

Pathway: S-adenosylmethioninamine biosynthesis (amine and polyamine biosynthesis) in Tritonibacter horizontis.
